# Lysine biosynthesis - Litorimonas sp. RW-G-Af-16
KEGG pathway lij00300
Organism: Litorimonas sp. RW-G-Af-16 (Prokaryotes > Bacteria > Alphaproteobacteria > Litorimonas)
Genes are placed on KEGG's reference pathway by orthology. The organism may not use every step.
Only part of this genome's gene assignments is listed here.
Class: Metabolism > Amino acid metabolism

Reactions:
2,3,4,5-Tetrahydrodipicolinate => N-Succinyl-2-L-amino-6-oxoheptanedioate. Succinyl-CoA + 2,3,4,5-Tetrahydrodipicolinate + H2O <=> CoA + N-Succinyl-2-L-amino-6-oxoheptanedioate (R04365, EC 2.3.1.117). Catalysed by 2,3,4,5-tetrahydropyridine-2,6-dicarboxylate N-succinyltransferase: dapD (ACJ3XI_01455).
